Pathway: Terpenoid backbone biosynthesis - Candidatus Pantoea carbekii US
KEGG pathway pck00900
Organism: Candidatus Pantoea carbekii US (Prokaryotes > Bacteria > Enterobacteria > Pantoea)
Projected from a reference pathway through KEGG orthologs, so not all of it need apply to this organism.
Class: Metabolism > Metabolism of terpenoids and polyketides

Terpenoids, also known as isoprenoids, are a large class of natural products consisting of isoprene (C5) units. There are two biosynthetic pathways, the mevalonate pathway and the non-mevalonate pathway or the MEP/DOXP pathway, for the terpenoid building blocks: isopentenyl diphosphate (IPP) and dimethylallyl diphosphate (DMAPP). The action of prenyltransferases then generates higher-order building blocks: geranyl diphosphate (GPP), farsenyl diphosphate (FPP), and geranylgeranyl diphosphate (GGPP), which are the precursors of monoterpenoids (C10), sesquiterpenoids (C15), and diterpenoids (C20), respectively. Condensation of these building blocks gives rise to the precursors of sterols (C30) and carotenoids (C40). The MEP/DOXP pathway is absent in higher animals and fungi, but in green plants the MEP/DOXP and mevalonate pathways co-exist in separate cellular compartments. The MEP/DOXP pathway, operating in the plastids, is responsible for the formation of essential oil monoterpenes and linalyl acetate, some sesquiterpenes, diterpenes, and carotenoids and phytol. The mevalonate pathway, operating in the cytosol, gives rise to triterpenes, sterols, and most sesquiterpenes.

C5 isoprenoid biosynthesis, non-mevalonate pathway (module M00096, partly present)
1. D-Glyceraldehyde 3-phosphate + Pyruvate <=> 1-Deoxy-D-xylulose 5-phosphate. Pyruvate + D-Glyceraldehyde 3-phosphate <=> 1-Deoxy-D-xylulose 5-phosphate + CO2 (R05636, EC 2.2.1.7). Catalysed by 1-deoxy-D-xylulose-5-phosphate synthase: BMSBPS_0444.
2. 1-Deoxy-D-xylulose 5-phosphate => 2-C-Methyl-D-erythritol 4-phosphate. 2-C-Methyl-D-erythritol 4-phosphate + NADP+ <=> 1-Deoxy-D-xylulose 5-phosphate + NADPH + H+ (R05688, EC 1.1.1.267). Catalysed by 1-deoxy-D-xylulose-5-phosphate reductoisomerase: BMSBPS_0072.
3. 2-C-Methyl-D-erythritol 4-phosphate => 4-(Cytidine 5'-diphospho)-2-C-methyl-D-erythritol. 2-C-Methyl-D-erythritol 4-phosphate + CTP <=> 4-(Cytidine 5'-diphospho)-2-C-methyl-D-erythritol + Diphosphate (R05633, EC 2.7.7.60). Catalysed by 2-C-methyl-D-erythritol 4-phosphate cytidylyltransferase: BMSBPS_0638.
4. 4-(Cytidine 5'-diphospho)-2-C-methyl-D-erythritol => 2-Phospho-4-(cytidine 5'-diphospho)-2-C-methyl-D-erythritol. 4-(Cytidine 5'-diphospho)-2-C-methyl-D-erythritol + ATP <=> 2-Phospho-4-(cytidine 5'-diphospho)-2-C-methyl-D-erythritol + ADP (R05634, EC 2.7.1.148). Catalysed by 4-diphosphocytidyl-2-C-methyl-D-erythritol kinase: BMSBPS_0215.
5. 2-Phospho-4-(cytidine 5'-diphospho)-2-C-methyl-D-erythritol => 2-C-Methyl-D-erythritol 2,4-cyclodiphosphate. 2-Phospho-4-(cytidine 5'-diphospho)-2-C-methyl-D-erythritol <=> 2-C-Methyl-D-erythritol 2,4-cyclodiphosphate + CMP (R05637, EC 4.6.1.12). Catalysed by 2-C-methyl-D-erythritol 2,4-cyclodiphosphate synthase: BMSBPS_0639.
6. 2-C-Methyl-D-erythritol 2,4-cyclodiphosphate => 1-Hydroxy-2-methyl-2-butenyl 4-diphosphate. 2-C-Methyl-D-erythritol 2,4-cyclodiphosphate + 2 Reduced ferredoxin <=> 1-Hydroxy-2-methyl-2-butenyl 4-diphosphate + H2O + 2 Oxidized ferredoxin (R08689, EC 1.17.7.1). Catalysed by (E)-4-hydroxy-3-methylbut-2-enyl-diphosphate synthase: BMSBPS_0031. Alternatively: 1-Hydroxy-2-methyl-2-butenyl 4-diphosphate + H2O + Oxidized flavodoxin <=> 2-C-Methyl-D-erythritol 2,4-cyclodiphosphate + Reduced flavodoxin (R10859, EC 1.17.7.3). Catalysed by (E)-4-hydroxy-3-methylbut-2-enyl-diphosphate synthase: BMSBPS_0031.
7. 1-Hydroxy-2-methyl-2-butenyl 4-diphosphate => Isopentenyl diphosphate. 1-Hydroxy-2-methyl-2-butenyl 4-diphosphate + 2 Reduced ferredoxin + 2 H+ <=> Isopentenyl diphosphate + 2 Oxidized ferredoxin + H2O (R05884, EC 1.17.7.4). Catalysed by 4-hydroxy-3-methylbut-2-en-1-yl diphosphate reductase: BMSBPS_0125.
8. Isopentenyl diphosphate <=> Dimethylallyl diphosphate. Reaction R01123. No gene is listed for this step.

C10-C20 isoprenoid biosynthesis, bacteria (module M00364, partly present)
1. Dimethylallyl diphosphate + Isopentenyl diphosphate => Geranyl diphosphate. Dimethylallyl diphosphate + Isopentenyl diphosphate <=> Diphosphate + Geranyl diphosphate (R01658, EC 2.5.1.1). Catalysed by farnesyl diphosphate synthase: BMSBPS_0445.
2. Geranyl diphosphate + Isopentenyl diphosphate => trans,trans-Farnesyl diphosphate. Geranyl diphosphate + Isopentenyl diphosphate <=> Diphosphate + trans,trans-Farnesyl diphosphate (R02003, EC 2.5.1.10). Catalysed by farnesyl diphosphate synthase: BMSBPS_0445.
3. trans,trans-Farnesyl diphosphate + Isopentenyl diphosphate => Geranylgeranyl diphosphate. Reaction R02061. No gene is listed for this step.

Further reactions
trans-Anhydromevalonate 5-phosphate => Isopentenyl phosphate. trans-Anhydromevalonate 5-phosphate <=> Isopentenyl phosphate + CO2 (R12895, EC 4.1.1.126). Catalysed by flavin prenyltransferase: BMSBPS_0166.
1-Hydroxy-2-methyl-2-butenyl 4-diphosphate => Dimethylallyl diphosphate. Dimethylallyl diphosphate + 2 Oxidized ferredoxin + H2O <=> 1-Hydroxy-2-methyl-2-butenyl 4-diphosphate + 2 Reduced ferredoxin + 2 H+ (R08210, EC 1.17.7.4). Catalysed by 4-hydroxy-3-methylbut-2-en-1-yl diphosphate reductase: BMSBPS_0125.
trans,trans-Farnesyl diphosphate => di-trans,poly-cis-Undecaprenyl diphosphate. trans,trans-Farnesyl diphosphate + 8 Isopentenyl diphosphate <=> di-trans,poly-cis-Undecaprenyl diphosphate + 8 Diphosphate (R06447, EC 2.5.1.31). Catalysed by undecaprenyl diphosphate synthase: BMSBPS_0071.
